Fatty acid beta-oxidation in Halogeometricum pallidum JCM 14848

Class: Lipid metabolism. Proteins placed by automatic annotation (unreviewed entries).

Other members. Genes: C474_19314 (M0CTK7), C474_14744 (M0CZU0), C474_01282 (M0DHH8)
